EMBL GEMs Gulbenkiania indica DSM 17901: Methionine Metabolism
Organism: Gulbenkiania indica DSM 17901
19 reactions and 15 genes.
The model file names no subsystems; reactions are grouped by the subsystem or pathway that their identifiers have in BiGG, VMH, KEGG or MetaCyc, so a group may be only a fragment of its pathway.

reaction | equation | compartment | EC | gene rule | PMID
HSERTA: Homoserine O trans acetylase | Acetyl-CoA + L-Homoserine <-> CoA + O Acetyl L homoserine | cytosol | 2.3.1.31 | WP_054286885.1 and WP_055433294.1 | -
AHSERL2: O acetylhomoserine  thiol  lyase | Hydrogen sulfide + O Acetyl L homoserine -> Acetate + H+ + L-Homocysteine | cytosol | 2.5.1.49 | WP_054284691.1 or WP_055433222.1 | -
AHCi: Adenosylhomocysteinase | S-Adenosyl-L-homocysteine + H2O <-> Adenosine + L-Homocysteine | cytosol | 3.3.1.1 | WP_055434514.1 | -
HCYSMT: Homocysteine S-methyltransferase | S-Adenosyl-L-methionine + L-Homocysteine -> S-Adenosyl-L-homocysteine + H+ + L-Methionine | cytosol | 2.1.1.10 | WP_055434379.1 or WP_055434384.1 | -
CYTOM: Cytosine 5 methyltransferase | S-Adenosyl-L-methionine + Cytosine <-> S-Adenosyl-L-homocysteine + H+ + 5-Methylcytosine | cytosol | 2.1.1.37 | - | -
METAT: Methionine adenosyltransferase | ATP + H2O + L-Methionine -> S-Adenosyl-L-methionine + Phosphate + Diphosphate | cytosol | 2.5.1.6 | WP_054284908.1 | -
METGL: Methionine g lyase | H2O + L-Methionine -> 2-Oxobutanoate + Ammonium + Methanethiol | cytosol | 4.4.1.11 | WP_055433222.1 | -
METOX1s: Methionine oxidation (spontaneous) | Hydrogen peroxide + L-Methionine -> H2O + L-Methionine Sulfoxide | cytosol | - | none (spontaneous) | -
METSOXR1: L-methionine-S-oxide reductase | L-Methionine Sulfoxide + Reduced thioredoxin -> H2O + L-Methionine + Oxidized thioredoxin | cytosol | 1.8.4.14 | WP_055433644.1 or (WP_054284780.1 and WP_055433644.1) or (WP_054286870.1 and WP_055433644.1) | -
METOX2s: Methionine oxidation 2 (spontaneous) | Hydrogen peroxide + L-Methionine -> H2O + L-methionine-R-sulfoxide | cytosol | - | none (spontaneous) | -
METSOXR2: L-methionine-R-sulfoxide reductase | L-methionine-R-sulfoxide + Reduced thioredoxin -> H2O + L-Methionine + Oxidized thioredoxin | cytosol | 1.8.4.14 | WP_055433644.1 or (WP_054284780.1 and WP_054286515.1) or (WP_054286515.1 and WP_054286870.1) | -
METS: Methionine synthase | 5-Methyltetrahydrofolate + L-Homocysteine -> H+ + L-Methionine + 5,6,7,8-Tetrahydrofolate | cytosol | 2.1.1.13 | WP_055433135.1 or WP_055433859.1 | -
METS_1: METS | 5-Methyltetrahydrofolate + L-Homocysteine -> L-Methionine + 5,6,7,8-Tetrahydrofolate | cytosol | 2.1.1.13 | WP_055433135.1 or WP_055433859.1 | -
METB1: Metb1 | L-Cysteine + O Acetyl L homoserine -> Acetate + L-Cystathionine + H+ | cytosol | 2.5.1.48 | WP_055433222.1 | -
CYSTL: Cystathionine b-lyase | L-Cystathionine + H2O -> L-Homocysteine + Ammonium + Pyruvate | cytosol | 4.4.1.8 | WP_055433222.1 | -
HSST: Homoserine O-succinyltransferase | L-Homoserine + Succinyl-CoA -> CoA + O-Succinyl-L-homoserine | cytosol | 2.3.1.46 | - | -
SHSL1: O-succinylhomoserine lyase (L-cysteine) | L-Cysteine + O-Succinyl-L-homoserine -> L-Cystathionine + H+ + Succinate | cytosol | 2.5.1.48 | WP_055433222.1 or (WP_055433222.1 and WP_055433692.1) | -
SHSL2r: O-succinylhomoserine lyase (H2S) | Hydrogen sulfide + O-Succinyl-L-homoserine -> H+ + L-Homocysteine + Succinate | cytosol | 2.5.1.48 | WP_055433222.1 | -
SHSL4r: O succinylhomoserine lyase  elimination   reversible | H2O + O-Succinyl-L-homoserine -> 2-Oxobutanoate + H+ + Ammonium + Succinate | cytosol | 4.2.99.9 | WP_055433222.1 or (WP_055433222.1 and WP_055433692.1) | -